NADH dehydrogenase in Denitrovibrio acetiphilus DSM 12809

Genome GCF_000025725.1 (Deferribacterota); 14 of 15 orthologous groups present.

- NuoB, NADH:ubiquinone oxidoreductase 20 kD subunit (chain B) or related Fe-S oxidoreductase (COG0377; EC 7.1.1.2): DACET_RS00060 (WP_013009366.1, 158 aa)
- NuoD, NADH:ubiquinone oxidoreductase 49 kD subunit (chain D) (COG0649; EC 7.1.1.2): DACET_RS00070 (WP_013009368.1, 395 aa)
- NuoK, NADH:ubiquinone oxidoreductase subunit 11 or 4L (chain K) (COG0713; EC 7.1.1.2): DACET_RS00105 (WP_013009375.1, 100 aa)
- NuoA, NADH:ubiquinone oxidoreductase subunit 3 (chain A) (COG0838; EC 7.1.1.2): DACET_RS00055 (WP_244392606.1, 110 aa)
- NuoJ, NADH:ubiquinone oxidoreductase subunit 6 (chain J) (COG0839; EC 7.1.1.2): DACET_RS00100 (WP_013009374.1, 170 aa)
- NuoC, NADH:ubiquinone oxidoreductase 27 kD subunit (chain C) (COG0852; EC 7.1.1.2): DACET_RS00065 (WP_013009367.1, 165 aa)
- NuoH, NADH:ubiquinone oxidoreductase subunit 1 (chain H) (COG1005; EC 7.1.1.2): DACET_RS00090 (WP_013009372.1, 328 aa)
- NuoN, NADH:ubiquinone oxidoreductase subunit 2 (chain N) (COG1007; EC 7.1.1.2): DACET_RS00120 (WP_013009378.1, 479 aa)
- NuoM, NADH:ubiquinone oxidoreductase subunit 4 (chain M) (COG1008; EC 7.1.1.2): DACET_RS00115 (WP_013009377.1, 499 aa)
- NuoL, Membrane H+-translocase/NADH:ubiquinone oxidoreductase subunit 5 (chain L)/Multisubunit Na+/H+ antiporter, MnhA subunit (COG1009; EC 7.1.1.2): DACET_RS00110 (WP_013009376.1, 638 aa)
- NuoG, NADH dehydrogenase/NADH:ubiquinone oxidoreductase 75 kD subunit (chain G) (COG1034; EC 7.1.1.2): DACET_RS00085 (WP_013009371.1, 748 aa), DACET_RS12570 (WP_013011754.1, 748 aa)
- NuoI, Formate hydrogenlyase subunit 6/NADH:ubiquinone oxidoreductase 23 kD subunit (chain I) (COG1143; EC 7.1.1.2): DACET_RS00095 (WP_013009373.1, 165 aa), DACET_RS00635 (WP_013009480.1, 440 aa), DACET_RS01040 (WP_013009557.1, 335 aa), DACET_RS05230 (WP_013010347.1, 87 aa), DACET_RS06630 (WP_013010615.1, 360 aa), DACET_RS08370 (WP_013010945.1, 546 aa), DACET_RS09615 (WP_013011184.1, 267 aa)
- NuoF, NADH:ubiquinone oxidoreductase, NADH-binding 51 kD subunit (chain F) (COG1894; EC 7.1.1.2): DACET_RS00080 (WP_013009370.1, 597 aa), DACET_RS12575 (WP_013011755.1, 657 aa)
- NuoE, NADH:ubiquinone oxidoreductase 24 kD subunit (chain E) (COG1905; EC 7.1.1.2): DACET_RS00075 (WP_013009369.1, 168 aa)
Not found in this genome: NDUFA12 (COG3761)
